Organism: Daucus carota
Source: MapMan bin assignment (PLAZA 5.0)

Lytic vacuole receptor (10):
DCAR_001688, DCAR_003747, DCAR_003748, DCAR_004348, DCAR_015336, DCAR_021954, DCAR_023973, DCAR_026435, DCAR_028733, DCAR_028923

Storage vacuole receptor (2):
DCAR_001056, DCAR_021510

Regulatory factor (4):
DCAR_011481, DCAR_012068, DCAR_016069, DCAR_028705

MapMan bin: Vesicle trafficking > post-Golgi trafficking > vacuolar protein sorting
Identifier: 22.3.3
Parent bin: Vesicle trafficking > post-Golgi trafficking
Child terms with annotated genes: Vesicle trafficking > post-Golgi trafficking > vacuolar protein sorting > lytic vacuole sorting receptor (VSR) (10); Vesicle trafficking > post-Golgi trafficking > vacuolar protein sorting > storage vacuole sorting receptor (RMR) (2); Vesicle trafficking > post-Golgi trafficking > vacuolar protein sorting > regulatory factor (COV1) (4)
